Organism: Paraburkholderia largidicola. Proteins placed by automatic annotation (unreviewed entries).

Sub-pathway: 3-deoxy-D-manno-octulosonate from D-ribulose 5-phosphate
Step 2 of 3: 3-deoxy-8-phosphooctulonate synthase (EC 2.5.1.55). Genes: kdsA1 (PPGU16_11650, A0A7I8BI18)
  D-arabinose 5-phosphate + phosphoenolpyruvate + H2O = 3-deoxy-alpha-D-manno-2-octulosonate-8-phosphate + phosphate [RHEA:14053]

Pathway: 3-deoxy-D-manno-octulosonate biosynthesis (carbohydrate biosynthesis) in Paraburkholderia largidicola.
